L-leucine biosynthesis in Gluconacetobacter azotocaptans

Class: Amino-acid biosynthesis. Proteins placed by automatic annotation (unreviewed entries).

Sub-pathway: L-leucine from 3-methyl-2-oxobutanoate
Step 1 of 4: 2-isopropylmalate synthase (EC 2.3.3.13). Genes: leuA (HLH34_05970, A0A7W4PEF3)
  3-methyl-2-oxobutanoate + acetyl-CoA + H2O = (2S)-2-isopropylmalate + CoA + H(+) [RHEA:21524]
Step 2 of 4: 3-isopropylmalate dehydratase (EC 4.2.1.33). Genes: leuD (HLH34_14835, A0A7W4JUM5), leuC (HLH34_14840, A0A7W4JUM8)
  (2R,3S)-3-isopropylmalate = (2S)-2-isopropylmalate [RHEA:32287]
Step 3 of 4: 3-isopropylmalate dehydrogenase (EC 1.1.1.85). Genes: leuB (HLH34_14830, A0A7W4PHL3)
  (2R,3S)-3-isopropylmalate + NAD(+) = 4-methyl-2-oxopentanoate + CO2 + NADH [RHEA:32271]
Step 4 of 4: branched-chain-amino-acid transaminase (EC 2.6.1.42). Genes: HLH34_01325 (A0A7W4JPK6)
  L-leucine + 2-oxoglutarate = 4-methyl-2-oxopentanoate + L-glutamate [RHEA:18321]
  L-valine + 2-oxoglutarate = 3-methyl-2-oxobutanoate + L-glutamate [RHEA:24813]
  L-isoleucine + 2-oxoglutarate = (S)-3-methyl-2-oxopentanoate + L-glutamate [RHEA:24801]
